Phenylacetate degradation in Roseateles chitinivorans

Class: Aromatic compound metabolism. Proteins placed by automatic annotation (unreviewed entries).

Member: phenylacetate--CoA ligase (EC 6.2.1.30). Genes: paaF (CS062_05695, A0A2G9CCV9)
  2-phenylacetate + ATP + CoA = phenylacetyl-CoA + AMP + diphosphate [RHEA:20956]
